MapMan bin: Protein biosynthesis > ribosome biogenesis > large ribosomal subunit (LSU) > LSU proteome > component RPL24
Species: Micromonas commoda
Database: MapMan bin assignment (PLAZA 5.0)
Identifier: 17.1.2.1.25
Parent bin: Protein biosynthesis > ribosome biogenesis > large ribosomal subunit (LSU) > LSU proteome

Genes assigned to this bin (1):
- MCO01G240
